Organism: Erigeron canadensis
Source: MapMan bin assignment (PLAZA 5.0)

Genes assigned to this bin (1):
- ECA246G5239

MapMan bin: Cellular respiration > pyruvate oxidation > mitochondrial pyruvate dehydrogenase complex > component E1 heterodimer > subunit alpha
Identifier: 2.2.1.1.1
Parent bin: Cellular respiration > pyruvate oxidation > mitochondrial pyruvate dehydrogenase complex > component E1 heterodimer
